Methionine Metabolism in Mobilibacterium timonense Marseille P3194
Subsystem of EMBL GEMs Mobilibacterium timonense Marseille P3194, a genome-scale metabolic model of Mobilibacterium timonense Marseille P3194. It holds 20 reactions and 14 genes.
The model file names no subsystems; reactions are grouped by the subsystem or pathway that their identifiers have in BiGG, VMH, KEGG or MetaCyc, so a group may be only a fragment of its pathway.

1. 1 2 dihydroxy 3 keto 5 methylthiopentene dioxygenase  2 keto 4 methylthiobutyrate
   O2 + 1 2 dihydroxy 3 keto 5 methylthiopentene -> Formate + 2-keto-4-methylthiobutyrate  (cytosol)

2. Homoserine O trans acetylase, EC 2.3.1.31
   Acetyl-CoA + L-Homoserine <-> CoA + O Acetyl L homoserine  (cytosol)
   Genes: WP_077390398.1 or WP_077390574.1

3. O acetylhomoserine  thiol  lyase, EC 2.5.1.49
   Hydrogen sulfide + O Acetyl L homoserine -> Acetate + H+ + L-Homocysteine  (cytosol)
   Genes: WP_077390574.1 or WP_077390870.1

4. Homocysteine S-methyltransferase, EC 2.1.1.10
   S-Adenosyl-L-methionine + L-Homocysteine -> S-Adenosyl-L-homocysteine + H+ + L-Methionine  (cytosol)
   Genes: WP_077391101.1

5. S-adenosylhomocysteine nucleosidase, EC 3.2.2.9
   S-Adenosyl-L-homocysteine + H2O -> Adenine + S-Ribosyl-L-homocysteine  (cytosol)
   Genes: WP_077390882.1

6. S-ribosylhomocysteine cleavage enzyme, EC 4.4.1.21
   S-Ribosyl-L-homocysteine -> 4,5-dihydroxy-2,3-pentanedione + L-Homocysteine  (cytosol)
   Genes: WP_077390644.1

7. 4,5-dihydroxy-2,3-pentanedione cyclization (spontaneous)
   4,5-dihydroxy-2,3-pentanedione -> H2O + 4-hydroxy-5-methyl-3(2H)-furanone  (cytosol)
   Genes: none (spontaneous)

8. Methionine synthase, EC 2.1.1.13
   5-Methyltetrahydrofolate + L-Homocysteine -> H+ + L-Methionine + 5,6,7,8-Tetrahydrofolate  (cytosol)
   Genes: WP_077390509.1 or WP_077390510.1 or WP_077391750.1

9. Methionine adenosyltransferase, EC 2.5.1.6
   ATP + H2O + L-Methionine -> S-Adenosyl-L-methionine + Phosphate + Diphosphate  (cytosol)
   Genes: WP_077391148.1

10. Cytosine 5 methyltransferase, EC 2.1.1.37
   S-Adenosyl-L-methionine + Cytosine <-> S-Adenosyl-L-homocysteine + H+ + 5-Methylcytosine  (cytosol)

11. Methionine oxidation (spontaneous)
   Hydrogen peroxide + L-Methionine -> H2O + L-Methionine Sulfoxide  (cytosol)
   Genes: none (spontaneous)

12. L-methionine-S-oxide reductase, EC 1.8.4.14
   L-Methionine Sulfoxide + Reduced thioredoxin -> H2O + L-Methionine + Oxidized thioredoxin  (cytosol)
   Genes: WP_077389819.1 or WP_077391513.1

13. Methionine oxidation 2 (spontaneous)
   Hydrogen peroxide + L-Methionine -> H2O + L-methionine-R-sulfoxide  (cytosol)
   Genes: none (spontaneous)

14. L-methionine-R-sulfoxide reductase, EC 1.8.4.14
   L-methionine-R-sulfoxide + Reduced thioredoxin -> H2O + L-Methionine + Oxidized thioredoxin  (cytosol)
   Genes: WP_077391513.1

15. Homoserine O-succinyltransferase, EC 2.3.1.46
   L-Homoserine + Succinyl-CoA -> CoA + O-Succinyl-L-homoserine  (cytosol)
   Genes: WP_077390398.1

16. O-succinylhomoserine lyase (L-cysteine), EC 2.5.1.48
   L-Cysteine + O-Succinyl-L-homoserine -> L-Cystathionine + H+ + Succinate  (cytosol)
   Genes: WP_077390574.1 or WP_077390819.1

17. Cystathionine g lyase, EC 4.4.1.1
   L-Cystathionine + H2O -> 2-Oxobutanoate + L-Cysteine + Ammonium  (cytosol)
   Genes: WP_077390819.1

18. Cystathionine b-lyase, EC 4.4.1.8
   L-Cystathionine + H2O -> L-Homocysteine + Ammonium + Pyruvate  (cytosol)
   Genes: WP_077389498.1 or WP_077390574.1

19. O-succinylhomoserine lyase (H2S), EC 2.5.1.48
   Hydrogen sulfide + O-Succinyl-L-homoserine -> H+ + L-Homocysteine + Succinate  (cytosol)
   Genes: WP_077390574.1 or WP_077390819.1

20. O succinylhomoserine lyase  elimination   reversible, EC 4.2.99.9
   H2O + O-Succinyl-L-homoserine -> 2-Oxobutanoate + H+ + Ammonium + Succinate  (cytosol)
   Genes: WP_077390819.1